DNA IR-damage and cellular response via ATR (part 1 of 4)
Sus scrofa pathway, WikiPathways WP4016
This pathway was inferred from Homo sapiens pathway WP4016.gpml (WP4016_r141198) with a 90.0% conversion rate.
Classified as: altered double-strand DNA repair pathway; G2/M checkpoint pathway; G1/S DNA damage checkpoint pathway; ATM and Rad3-related (ATR) signaling pathway; Seckel syndrome; altered single-strand DNA repair pathway; skin cancer; cancer

In fission yeast, the rad3 gene product plays a critical role in sensing DNA structure defects and activating damage response pathways. A structural homologue of rad3 in humans has been identified based on sequence similarity in the protein kinase domain.  ATR (for Ataxia Telangiectasia and Rad3-related) is considered the mammalian counterpart of yeast rad3, Mec1p, and fruit fly Mei-41, proteins involved in DNA damage responses.
The ATR protein is a member of the phosphoinositide 3-kinase related kinase family and plays an important role in UV-induced DNA damage checkpoint response and its role as a signal transducer in cell cycle checkpoint has been well established.  Even though it is currently unclear whether ATR functions as a damage sensor, recent evidence shows that ATR may function as an initial sensor in the DNA damage checkpoint response.  Moreover, it has been found that ATR is a DNA-binding protein with higher affinity to UV-damaged than undamaged DNA.  In addition, damaged DNA stimulates the kinase activity of ATR to a significantly higher level than undamaged DNA.
ATR is structurally related to ATM (for Ataxia Telangiectasia Mutated) as well as the yeast PIK family members Mec1p and Rad3.  Mec1p and Rad3 participate in checkpoint pathways induced by DNA replication blocks, DNA strand breaks, and other chromosomal abnormalities, which implies that ATR performs similar functions in mammalian cells.  Reports have demonstrated that overexpression of a catalytically inactive version of ATR (ATRki) in human fibroblasts caused hypersensitivity to gamma-radiation and hydroxyurea and abrogation of the radiation-induced G2 checkpoint.  The checkpoint defects observed in ATR-overexpressing cells resemble those found in AT cells.
Additionally, ATR functions as an upstream regulator of p53 phosphorylation in DNA-damaged cells.  ATR phosphorylates p53 at both Ser-15 and Ser-37 in vitro, suggesting that ATR is directly involved in the modification of p53 in DNA-damaged cells.  Recent reports concerning ATM, suggest that ATR and ATM play both overlapping and independent roles in the phosphorylation of p53 during cellular exposure to genotoxic stress.
Atr is localized to the nuclei of primary spermatocytes, cells that are undergoing meiosis I.  It has been demonstrated that both Atr and Atm proteins have associated protein kinase activity, consistent with their primary structures.  Additionally, Atr and Atm show specific association with chromosomes in cells that are in early meiosis I as demonstrated by antibody localization on surface-spread spermatocytes.  Both the Atr and Atm proteins are present at pairing forks in meiotic prophase as chromosomes synapse; however, they do not colocalize, instead they occupy complementary positions: Atr localizes along unsynapsed chromosome axes and Atm interacts with synapsed axes.
Meanwhile ATM is activated by damage-induced rapid intermolecular autophosphorylation prior relocalization to sites of DNA breaks, ATR activation seems to require single-stranded DNA (ssDNA) coated with replication protein A.  The recruitment of ATR to damage sites appears to be mediated by an ATR-interacting protein that forms a stable complex with the vast majority of ATR in human cells.

Interactions (the order is not curated; it follows the arrows of the diagram):
1. Ionizing radiation (IR) leads to DNA DSBs [nucleus] (dashed line; PMID 23849169, 25813721, 14566050)
2. DNA DSBs [nucleus] stimulates ssDNA [nucleus] (PMID 17312392)
3. DNA DSBs [nucleus] stimulates PARP1 [nucleus]
4. ssDNA [nucleus] stimulates RAD52 [nucleus] (PMID 11454867)
5. ssDNA [nucleus] catalyses ssDNA (RPA1) (PMID 18644834)
6. ssDNA [nucleus] stimulates RPA1 [nucleus] (PMID 18082599)
7. RAD52 [nucleus] leads to [DNA repair] (dashed line)
8. RAD52 [nucleus] stimulates RAD51 [nucleus] (PMID 10448035)
9. RAD51 [nucleus] stimulates RAD52 [nucleus] (PMID 10448035)
10. RAD51 [nucleus] binds BRCA2 [nucleus]
11. BRCA2 [nucleus] catalyses BRCA2:FANCD2 complex
12. BRCA2:FANCD2 complex leads to [DNA repair] (dashed line)
13. ssDNA (RPA1) stimulates RAD17 [nucleus] (PMID 18082599)
14. RAD17 [nucleus] leads to [Cell cycle checkpoint activation] (dashed line; PMID 15235112, 15538388, 11687627)
15. RAD17 [nucleus] stimulates RAD9A:RAD1:HUS1 complex (PMID 18082599)
16. RAD9A:RAD1:HUS1 complex stimulates POLB [nucleus] (PMID 15314187)
17. RAD9A:RAD1:HUS1 complex stimulates TOPBP1 [nucleus] (PMID 17636252)
18. POLB [nucleus] leads to [DNA repair] (dashed line; PMID 9207062)
19. TOPBP1 [nucleus] stimulates ATR:ATRIP complex (PMID 16530042, 18769153)
20. TOPBP1 [nucleus] stimulates RAD9A:RAD1:HUS1 complex (PMID 19652550)
21. TOPBP1 [nucleus] stimulates ATR [nucleus] (PMID 18066086, 16285702, 18769153)
22. TOPBP1 [nucleus] stimulates CDC45 [nucleus] (PMID 17887956)
23. ATR:ATRIP complex stimulates RAD17 [nucleus] (PMID 12919958)
24. ATR [nucleus] inhibits EXO1 [nucleus] (PMID 18048416)
25. ATR [nucleus] inhibits CLSPN [nucleus] (PMID 18077418, 18309293)
26. ATR [nucleus] stimulates RPA2 [nucleus] (PMID 19440044)
27. ATR [nucleus] inhibits UPF1 [nucleus] (PMID 12147700)
28. ATR [nucleus] stimulates TDP1 [nucleus] (PMID 20009512)
29. ATR [nucleus] stimulates FANCA [nucleus] (PMID 19109555)
30. ATR [nucleus] stimulates FANCI [nucleus] (PMID 18931676)
31. ATR [nucleus] stimulates POLN [nucleus] (PMID 21242293)
32. ATR [nucleus] stimulates HERC2 [nucleus] (PMID 20023648)
33. ATR [nucleus] stimulates XPA [nucleus] (PMID 19586908, 18594563)
34. ATR [nucleus] stimulates E2F1 [nucleus] (PMID 20413589)
35. ATR [nucleus] stimulates CHEK1 [nucleus] (PMID 10859164, 11090622, 15279789, 16431910, 12781359, 12766152, 16360315, 11390642, 15272308)
36. ATR [nucleus] stimulates FANCD2 [nucleus] (PMID 16943440)
37. ATR [nucleus] stimulates RAD17 [nucleus] (PMID 11418864)
38. ATR [nucleus] catalyses ATR:ATRIP complex
39. ATR [nucleus] stimulates RAD9A:RAD1:HUS1 complex (PMID 16436514)
40. ATR [nucleus] stimulates SMC1A [nucleus] (PMID 18077418, 16087684)
41. ATR [nucleus] stimulates MCM2 [nucleus] (PMID 20023648)
42. ATR [nucleus] stimulates DCLRE1A [nucleus] (PMID 15456891)
43. ATR [nucleus] stimulates RFWD3 [nucleus] (PMID 17478428, 21558276)
44. ATR [nucleus] stimulates UIMC1 [nucleus] (PMID 18519686)
45. ATR [nucleus] stimulates SMARCC2 [nucleus] (PMID 19525936)
46. ATR [nucleus] stimulates PRKDC [nucleus] (PMID 18077418, 16908529)
47. ATR [nucleus] stimulates SMARCAL1 [nucleus] (PMID 21558276)
48. ATR [nucleus] stimulates H2AX [nucleus] (PMID 12919958)
49. ATR [nucleus] stimulates BRCA1 [nucleus] (PMID 12773400, 17478428, 20936109)
50. ATR [nucleus] stimulates CEP164 [nucleus] (PMID 18283122)
51. ATR [nucleus] inhibits PLK1 [nucleus] (PMID 12147700)
52. ATR [nucleus] inhibits IKBKG [nucleus] (PMID 21872579)
53. ATR [nucleus] stimulates ATM [nucleus] (PMID 17124492)
54. ATR [nucleus] stimulates SP1 [nucleus] (PMID 18619531)
55. ATR [nucleus] inhibits BCL6 [nucleus] (PMID 17558410)
56. ATR [nucleus] stimulates TP53 [nucleus] (PMID 9733515, 9843217, 9733514)
57. EXO1 [nucleus] leads to [DNA repair] (dashed line)
58. CLSPN [nucleus] leads to [Cell cycle checkpoint activation] (dashed line)
59. RPA2 [nucleus] leads to [Cell cycle checkpoint activation] (dashed line)
60. RPA2 [nucleus] leads to [DNA repair] (dashed line)
61. UPF1 [nucleus] leads to [DNA repair] (dashed line)
62. TDP1 [nucleus] leads to [DNA repair] (dashed line)
63. FANCA [nucleus] leads to [Cell cycle checkpoint activation] (dashed line)
64. FANCA [nucleus] leads to [DNA repair] (dashed line)
65. FANCI [nucleus] leads to [DNA repair] (dashed line)
66. POLN [nucleus] leads to [DNA repair] (dashed line)
67. HERC2 [nucleus] leads to [DNA repair] (dashed line)
68. XPA [nucleus] leads to [DNA repair] (dashed line)
69. E2F1 [nucleus] stimulates RAD51 [nucleus] (PMID 16223874)
70. E2F1 [nucleus] stimulates BRCA1 [nucleus] (PMID 18660752, 18319725)
71. BRCA1 [nucleus] stimulates RBBP8 [nucleus]
72. BRCA1 [nucleus] catalyses BARD1:UIMC1:BRCA1 complex
73. BRCA1 [nucleus] leads to [G2/M-phase checkpoint] (dashed line)
74. RBBP8 [nucleus] stimulates MRE11:RAD50:NBN complex
75. MRE11:RAD50:NBN complex leads to [DNA repair] (dashed line)
76. MRE11:RAD50:NBN complex stimulates RECQL5 [nucleus] (PMID 19270065)
77. MRE11:RAD50:NBN complex stimulates RBBP8 [nucleus]
78. MRE11:RAD50:NBN complex leads to [Damage processing] (dashed line)
79. RECQL5 [nucleus] inhibits RAD51 [nucleus] (PMID 20348101)
80. CHEK1 [nucleus] stimulates RAD51 [nucleus] (PMID 18285803)
81. CHEK1 [nucleus] inhibits CDC25C (GFRA3) [nucleus] (PMID 18285803)
82. CDC25C (GFRA3) [nucleus] leads to [M-phase progression] (dashed line; PMID 8119945)
83. CDC25C (GFRA3) [nucleus] stimulates TP53 [nucleus]
84. PCNA [nucleus] needs TP53 [nucleus] (PMID 7915517)
85. PCNA [nucleus] leads to DNA Polymerase delta tetramer [nucleus] (dashed line; PMID 9038370)
86. DNA Polymerase delta tetramer [nucleus] leads to [Damage processing] (dashed line)
87. FANCD2 [nucleus] catalyses BRCA2:FANCD2 complex
88. SMC1A [nucleus] leads to [Intra-S-phase checkpoint mediated arrest of cell cycle progression] (dashed line)
89. MCM2 [nucleus] leads to [Intra-S-phase checkpoint mediated arrest of cell cycle progression] (dashed line)
90. DCLRE1A [nucleus] leads to [Intra-S-phase checkpoint mediated arrest of cell cycle progression] (dashed line)
91. RFWD3 [nucleus] leads to [G1/S boundary activation] (dashed line)
92. UIMC1 [nucleus] catalyses BARD1:UIMC1:BRCA1 complex
93. UIMC1 [nucleus] stimulates BRCA1 [nucleus]
94. SMARCC2 [nucleus] leads to [Damage processing] (dashed line)
95. PRKDC [nucleus] leads to [Damage processing] (dashed line)
96. SMARCAL1 [nucleus] leads to [Damage processing] (dashed line)
97. H2AX [nucleus] leads to MCPH1 [nucleus] (dashed line)
98. H2AX [nucleus] catalyses H2AX:MDC1 complex
99. H2AX [nucleus] stimulates MDC1 [nucleus] (PMID 12607005)
100. H2AX [nucleus] stimulates MCPH1 [nucleus] (PMID 17599047)
101. MCPH1 [nucleus] leads to [DNA repair] (dashed line; PMID 15199523, 12046007, 15220350)
102. H2AX:MDC1 complex leads to RNF8 [nucleus] (dashed line; PMID 18001824)
103. H2AX:MDC1 complex stimulates BLM [nucleus] (PMID 18644834)
104. RNF8 [nucleus] leads to [DNA repair] (dashed line; PMID 18001824, 19203579, 21857671, 18006705, 18001825)
105. BLM [nucleus] leads to [DNA repair] (dashed line; PMID 12019152)
106. BLM [nucleus] stimulates TP53 [nucleus]
107. BLM [nucleus] catalyses BLM:RMI1:TOP3A complex
108. BLM [nucleus] catalyses RecQ-like helicases [nucleus]
109. MDC1 [nucleus] stimulates RNF8 [nucleus] (PMID 18001824)
110. MDC1 [nucleus] catalyses H2AX:MDC1 complex (PMID 16377563, 15201865)
111. MDC1 [nucleus] stimulates TP53BP1 [nucleus] (PMID 16009723)
112. TP53BP1 [nucleus] stimulates TP53 [nucleus] (PMID 17634560)
113. MCPH1 [nucleus] stimulates TP53BP1 [nucleus]
114. CEP164 [nucleus] leads to [G2/M-phase checkpoint] (dashed line)
115. PLK1 [nucleus] leads to [G2/M-phase checkpoint] (dashed line)
116. IKBKG [nucleus] leads to [Cellular response to DNA damage] (dashed line)
117. ATM [nucleus] stimulates E2F1 [nucleus] (PMID 11459832)
118. ATM [nucleus] stimulates FANCD2 [nucleus] (PMID 12612651)
119. ATM [nucleus] stimulates H2AX [nucleus] (PMID 16531125, 18285803)
120. ATM [nucleus] stimulates MDC1 [nucleus] (PMID 18006705)
121. ATM [nucleus] stimulates TP53 [nucleus] (SPIKE 00006; PMID 9925639)
122. BCL6 [nucleus] leads to [Cellular response to DNA damage] (dashed line)
123. CDC45 [nucleus] leads to [G1/S boundary activation] (dashed line; PMID 16912045)
124. RPA1 [nucleus] stimulates FEN1 [nucleus] (PMID 15592449)
125. RPA1 [nucleus] catalyses ssDNA (RPA1)
126. RPA1 [nucleus] stimulates ATR:ATRIP complex (PMID 15743907)
127. RPA1 [nucleus] leads to BRIP1 [nucleus]
128. FEN1 [nucleus] leads to [DNA repair] (dashed line)
129. BRIP1 [nucleus] leads to DNA Polymerase delta tetramer [nucleus] (dashed line)
130. BRIP1 [nucleus] leads to BRCA1 [nucleus]
131. PARP1 [nucleus] stimulates MRE11 [nucleus]
132. MRE11 [nucleus] catalyses MRE11:RAD50:NBN complex
133. CycB [nucleus] catalyses CycB:CDK1 complex
134. CycB:CDK1 complex inhibits BRCA2 [nucleus]
135. CycA [nucleus] catalyses CycA:CDK2 complex
136. CycA:CDK2 complex inhibits BRCA2 [nucleus]
137. CycA:CDK2 complex stimulates ATRIP [nucleus] (PMID 20932174, 17638878)
138. ATRIP [nucleus] catalyses ATR:ATRIP complex
139. ATRIP [nucleus] stimulates TOPBP1 [nucleus] (PMID 18769153)
140. ATRIP [nucleus] stimulates BRCA1 [nucleus] (PMID 17616665)
141. CDK1 [nucleus] catalyses CycB:CDK1 complex
142. PALB2 [nucleus] stimulates BRCA2 [nucleus]
143. CDK2 [nucleus] catalyses CycA:CDK2 complex
144. SHFM1 [nucleus] stimulates BRCA2 [nucleus]
145. FOXM1 [nucleus] stimulates BRCA2 [nucleus]
146. USP1 [nucleus] inhibits FANCD2 [nucleus] (PMID 16633336)
147. MLH1 [nucleus] stimulates ATR:ATRIP complex (PMID 16713580)
148. RAD1 [nucleus] catalyses RAD9A:RAD1:HUS1 complex
149. RAD9A [nucleus] catalyses RAD9A:RAD1:HUS1 complex
150. RAD50 [nucleus] catalyses MRE11:RAD50:NBN complex
151. HUS1 [nucleus] catalyses RAD9A:RAD1:HUS1 complex
152. PPM1D [nucleus] leads to [Cell cycle checkpoint activation] (dashed line)
153. PPM1D [nucleus] inhibits ATR [nucleus] (PMID 17939684)
154. RBBP8 [nucleus] stimulates ATR [nucleus] (PMID 17965729)
155. NBN [nucleus] leads to MRE11:RAD50:NBN complex (dashed line)
156. NBN [nucleus] catalyses MRE11:RAD50:NBN complex
157. CLK2 [nucleus] stimulates ATR [nucleus] (PMID 19097996)
158. XRCC5 [nucleus] stimulates ATRIP [nucleus] (PMID 18285803)
159. MSH2 [nucleus] stimulates ATR [nucleus] (PMID 21285353)
160. PML [nucleus] stimulates TOPBP1 [nucleus]
161. EEF1E1 [nucleus] stimulates ATR [nucleus] (PMID 18066086)
162. BARD1 [nucleus] catalyses BARD1:UIMC1:BRCA1 complex
163. ABRAXAS1 [nucleus] catalyses BARD1:UIMC1:BRCA1 complex
164. ABRAXAS1 [nucleus] binds BRCA1 [nucleus]
165. CHEK2 [nucleus] inhibits CDC25C (GFRA3) [nucleus]
166. CHEK2 [nucleus] stimulates BRCA1 [nucleus]
167. BRCC3 [nucleus] catalyses BARD1:UIMC1:BRCA1 complex
168. UB2D3 [nucleus] stimulates BRCA1 [nucleus]
169. WRN [nucleus] stimulates DNA Polymerase delta tetramer [nucleus]
170. WRN [nucleus] catalyses RecQ-like helicases [nucleus]
171. RMI1 [nucleus] catalyses BLM:RMI1:TOP3A complex
172. MDM2 [nucleus] inhibits TP53 [nucleus] (stimulated by TRIM28 [nucleus]; PMID 15364927, 15838523, 12167711, 20639885, 19579266)
173. TOP3A [nucleus] catalyses BLM:RMI1:TOP3A complex
174. RECQL [nucleus] catalyses RecQ-like helicases [nucleus]
175. RECQL4 [nucleus] catalyses RecQ-like helicases [nucleus]

Genes and proteins (81): ATR, RPA2, RBBP8, MCPH1, RFWD3, RAD51, E2F1, FANCI, MSH2, TP53BP1, PPM1D, PRKDC, MRE11, PCNA, MDC1, CHEK1, FANCA, TP53, USP1, CLSPN, SMARCAL1, MDM2, SMC1A, SMARCC2, XPA, BLM, UPF1, RAD50, NBN, POLN, MCM2, HERC2, RAD52, RAD17, CEP164, BCL6, CHEK2, XRCC5, SP1, POLB, BRCA2, EXO1, EEF1E1, TDP1, TRIM28, RAD9A, PLK1, MLH1, BRCA1, DCLRE1A, IKBKG, CLK2, ATM, H2AX, RNF8, GFRA3, FANCD2, UIMC1, TOPBP1, PML, RPA1, BRIP1, RAD1, HUS1, BARD1, BRCC3, ABRAXAS1, CDC45, RECQL5, WRN, RECQL4, RECQL, RMI1, TOP3A, PARP1, ATRIP, FOXM1, PALB2, CDK2, CDK1, FEN1

Linked pathways: M-phase progression; Intra-S-phase checkpoint mediated arrest of cell cycle progression; DNA repair; Cell cycle checkpoint activation; G2/M-phase checkpoint; Damage processing; G1/S boundary activation; Cellular response to DNA damage
Diagram labels: Legend; Translocation path; Relation to path; Relation to path (intermediate steps not shown); Path to process; Stimulation path; Inhibition path; Intermediate paths not shown; Member of the group; ATR-ATRIP complex; 9-1-1 complex; MRN complex; UIMCI-BRCA1-BARD1 complex; BLM complex
Notes on components:
- ATR: From Pathway: SPIKE 00003
Literature for components:
- ATR: PMID 8610130, 8843195, 9925639, 10608806, 11418864, 11721054, 12526805, 12814551, 12791985
- RPA2: PMID 2406247, 7700386, 8702565, 9430682, 9765279, 15205463, 17959650, 20154705, 24332808, 27723717
- RBBP8: PMID 10764811, 10910365, 15485915, 16818604, 16581787, 17965729, 19202191, 19759395, 20064462, 20829486
- MCPH1: PMID 12046007, 15199523, 15220350
- RFWD3: PMID 20173098, 21504906, 21558276
- RAD51: PMID 26253028, 20413593, 12205100, 18417535
- E2F1: PMID 8964493, 7958836, 7969176, 8170954, 7838523, 12717439
- FANCI: PMID 17412408, 17460694, 17452773, 19111657, 19589784
- MSH2: PMID 7923193, 8769132, 9822680, 9822679, 9564049, 10078208, 10660545, 15064730, 17611581, 21120944
- TP53BP1: PMID 11331310, 12364621, 17553757, 12447382, 12697768, 12824158
- PPM1D: PMID 15870257, 16311512, 21283629
- PRKDC: PMID 9766667, 9679063, 9435225, 12649176, 15574326, 14734805
- MRE11: PMID 15064416, 11741547, 9705271, 9651580
- PCNA: PMID 2882507, 2565339, 17115032, 11784855, 15149598, 18948756
- MDC1: PMID 14695167, 12607003, 15201865, 15377652
- CHEK1: PMID 18317453, 18510930, 15650047, 15659650, 14988723, 14559997, 12676925, 12676583, 11821419, 9278511
- FANCA: PMID 8896563, 12724401, 15299030, 18550849, 10373536, 10468606, 10551855, 11063725, 11157805, 11726552, 12354784
- TP53: PMID 4006916, 2946935, 3025664, 8632903
- UB2D3: PMID 10329681, 15247280, 15280377, 16628214, 17588522, 20061386
- USP1: PMID 9806842, 15694335
- CLSPN: PMID 12766152, 15190204, 15226314, 15096610, 15707391
- SMARCAL1: PMID 19793861, 19793862, 18974355
- MDM2: PMID 15315825, 9450543, 10722742
- SMC1A: PMID 11877377
- SMARCC2: PMID 8804307, 10078207, 11018012, 12192000, 16199878, 16601680, 23030715, 23540691, 27611684
- [Intra-S-phase checkpoint mediated arrest of cell cycle progression]: PMID 23333306
- XPA: PMID 19197159, 9699634, 10563794
- BLM: PMID 7585968, 9388480, 11916980
- UPF1: PMID 11163187, 10999600, 16086026, 18172165, 21145460, 21419344
- RAD50: PMID 12384589, 11741547, 10888888, 9651580
- NBN: PMID 9590180, 9590181, 9933573, 10839544, 10888888, 15616588, 16467875, 11325820
- POLN: PMID 12794064, 16787914, 17118716, 19908865, 19995904, 20102227
- MCPH1: PMID 15220350, 16479174, 22139841, 22154951, 22908299
- MCM2: PMID 8175912, 16899510, 26196677
- HERC2: PMID 18172690, 22508508, 20304803
- RAD52: PMID 21804533, 19338310, 12883740, 12750383, 12370410, 12191481, 17525332, 12379650, 10673031, 7526206, 7774019
- RAD17: PMID 15235112, 15538388, 14500819, 11687627, 11418864, 10208430
- CEP164: PMID 17954613, 18283122, 23348840
- BCL6: PMID 9649500, 10981963, 12414651, 12402037, 12504096, 15577913, 17828269, 16142238, 18212045, 23166356
- CHEK2: PMID 9836640, 9889122, 12717439, 15279791, 17715138, 17101782, 18644861, 18317453, 12607004
- XRCC5: PMID 7957065, 8621488, 12145306, 20383123, 22442688
- SP1: PMID 21798247, 3142690, 10391891, 11371615, 17049555, 16478997, 18239466, 18619531, 19193796
- POLB: PMID 9207062, 9572863, 21362556
- EXO1: PMID 9685493, 10364235, 10608837, 12414623, 11809771, 11842105, 12704184, 14636568, 15225546
- EEF1E1: PMID 15680327, 18343821, 19024604, 21789020, 22867704, 24104880, 25465621, 25609649
- TDP1: PMID 12023295, 15111055, 15811850, 16141202, 12470949
- TRIM28: PMID 8769649, 17178852, 16862143, 17704056, 20858735
- RAD9A: PMID 8943031, 12709442, 10359610, 10777662, 10713044, 10884395, 11971963, 15871698, 15314187, 15897895, 11278446, 11551919, 12228248, 12734188, 16365875, 16814252
- PLK1: PMID 8991084, 11202906, 12207013, 12447691, 12852856, 12939256, 14734534, 15661742, 16247472, 16980960, 18615013, 19473992, 20671765
- MLH1: PMID 16873062, 18206974, 20020535, 21120944, 9311737
- BRCA1: PMID 11836499, 23680151, 20364141, 7545954, 7939630, 12215251, 23200932, 23747889, 23802008, 23519070, 23388117, 22991823, 22522501
- DCLRE1A: PMID 15542852, 12446782, 17804464, 18848520, 26582912
- IKBKG: PMID 14695475, 16547522, 19033441, 19854139, 20724660, 19185524, 16794254, 21309033, 22517901, 24100029
- CLK2: PMID 9637771, 10480872, 19168442
- ATM: PMID 17715138, 9735376, 9363685, 8589678, 8665503, 9199932, 7792600, 8521392, 8969240, 9050866
- H2AX: PMID 22704343, 20493860, 19707781, 18804552, 17622968, 12963833
- [DNA repair]: PMID 22743550, 21737170, 21329706, 20004154, 7488937
- RNF8: PMID 18001824, 21857671, 18001825
- [Cell cycle checkpoint activation]: PMID 20515729, 20006736, 16903208, 21963855, 22083606
- [G2/M-phase checkpoint]: PMID 7606819, 9052673, 17088560
- DNA Polymerase delta tetramer: PMID 9518481
- CDC25C (GFRA3): PMID 2195549, 12857880, 17097061
- FANCD2: PMID 11239453, 11239454, 12239151, 12086603, 14517836, 15314022, 15115758, 15671039, 15454491, 15377654
- BRCA2: PMID 8524414, 8589730, 15115758, 15199141, 17525332, 18317453, 20729858, 8640235, 8640237
- UIMC1: PMID 12080054, 17621610, 17525340, 17525341, 17525342, 19328070, 19202061, 24627472
- TOPBP1: PMID 9461304, 10498869, 11395493, 15138768, 16530042, 21659603, 12810625, 18519640
- PML: PMID 9756909, 10684855, 11025664, 11432836, 12402044, 15195100, 15356634, 17030982, 16912307, 17081985, 18298799, 17173041, 18509536, 19567472, 21475307, 21501958, 21172801, 21198351, 21161613, 22237204, 22002537, 22589541, 23007646, 22886304, 15940266, 9452416
- RPA1: PMID 2050703, 7700386, 9765279, 17765923, 17959650, 20705237, 8990123, 10526407, 11157767, 14605214, 15279788, 7697716, 9430682, 27723717, 19996105, 12791985
- BRIP1: PMID 11301010, 14983014, 16153896, 16116421, 20639400
- RAD1: PMID 9716408, 9828139, 10359610, 15897895, 19535328
- HUS1: PMID 10777662, 10359610, 11077446, 15314187, 12228248, 15122316, 18156970
- BARD1: PMID 10477523, 12890688, 14976165, 11573085, 15782130
- BRCC3: PMID 14636569, 16707425, 20656690
- ABRAXAS1: PMID 17525340, 17643121, 17643122, 18077395, 19261749, 19261748, 26778126, 22357538
- CDC45: PMID 9660782, 25933514, 16912045, 17608804, 17767920, 17887956, 23364835, 24293646
- RECQL5: PMID 20643585, 20348101, 20231364, 22973052, 22013166, 23715498, 23748380
- WRN: PMID 11863428, 17563354, 18596042, 19652551, 19283071, 21639834, 16622405
- RECQL4: PMID 15317757, 9878247, 10552928, 11032027, 15221963, 15960976, 16617241
- RECQL: PMID 7961977, 8056767, 15886194, 12419324, 12419808, 15096578, 16260474, 15899892, 17227144
- RMI1: PMID 15775963, 16595695, 16537486
- TOP3A: PMID 8622991, 20445207, 12209014, 16546998, 18418389, 24526736
- PARP1: PMID 17396150, 18172500, 19344625, 19661379, 23230272, 27067600
- ATRIP: PMID 11721054, 12791985, 15451423, 15527801, 15743907, 16027118, 23345434
- SHFM1: PMID 15117943, 18775730, 10373512, 12228710, 27428775, 27342858, 16189514, 16205630, 24811749
- FOXM1: PMID 17101782, 19160488, 20360045
- PALB2: PMID 16793542, 19423707, 19369211, 20871615, 20871616, 22941656, 24485656
- CycA: PMID 1332913, 2564316, 10320477, 10556074, 11027291, 11166174, 11350926, 11369231, 11865064, 12537559, 17194776, 17314514, 1840259
- CDK2: PMID 9030781, 10499802, 11051553, 18372919, 20147522, 20079829, 20195506, 19966300, 21319273, 17495531
- CycB: PMID 2139805, 10205172, 10556074, 10679321, 12537559, 1393148, 14681192, 1531147, 17194776, 2142452
- CDK1: PMID 9030781, 16371510, 18480403, 18356527, 20171170, 20360007, 20937773, 16236519
- FEN1: PMID 7961795, 8621570, 10744741, 11986308, 18443037, 20729856
- RBBP8: PMID 10764811, 10910365, 15485915, 16818604, 16581787, 17965729, 19202191, 20064462, 20829486
References:
- Wooster R et al. (1995) Identification of the breast cancer susceptibility gene BRCA2. Nature. PMID 8524414
- Wong RW et al. (2008) Cohesin subunit SMC1 associates with mitotic microtubules at the spindle pole. Proc Natl Acad Sci USA. PMID 18832153
- Tanaka H et al. (2005) DNA damage-induced phosphorylation of the human telomere-associated protein TRF2. Proc Natl Acad Sci U S A. PMID 16223874
- Fu Z et al. (2008) Plk1-dependent phosphorylation of FoxM1 regulates a transcriptional programme required for mitotic progression. Nat Cell Biol. PMID 19160488
- Lu X et al. (2005) PPM1D dephosphorylates Chk1 and p53 and abrogates cell cycle checkpoints. Genes Dev. PMID 15870257
- Roberts SA et al. (2010) Ku is a 5'-dRP/AP lyase that excises nucleotide damage near broken ends. Nature. PMID 20383123
- Kito K et al. (1999) Identification of novel isoforms of human RAD52. Biochim Biophys Acta. PMID 10673031
- Su TT et al. (2000) Activating the DNA damage checkpoint in a developmental context. Curr Biol. PMID 10679321
- Bouligand J et al. (2010) Familial glucocorticoid receptor haploinsufficiency by non-sense mediated mRNA decay, adrenal hyperplasia and apparent mineralocorticoid excess. PLoS One. PMID 21042587
- Tadokoro T et al. (2012) Human RECQL5 participates in the removal of endogenous DNA damage. Mol Biol Cell. PMID 22973052
- Sage JM et al. (2010) Discovery of a novel function for human Rad51: maintenance of the mitochondrial genome. J Biol Chem. PMID 20413593
- Cotta-Ramusino C et al. (2011) A DNA damage response screen identifies RHINO, a 9-1-1 and TopBP1 interacting protein required for ATR signaling. Science. PMID 21659603
- Yan S et al. (2009) TopBP1 and DNA polymerase alpha-mediated recruitment of the 9-1-1 complex to stalled replication forks: implications for a replication restart-based mechanism for ATR checkpoint activation. Cell Cycle. PMID 19652550
- Spengler ML et al. (2008) Phosphorylation mediates Sp1 coupled activities of proteolytic processing, desumoylation and degradation. Cell Cycle. PMID 18239466
- Roos-Mattjus P et al. (2002) Genotoxin-induced Rad9-Hus1-Rad1 (9-1-1) chromatin association is an early checkpoint signaling event. J Biol Chem. PMID 12228248
- Hirai I et al. (2004) Human hRad1 but not hRad9 protects hHus1 from ubiquitin-proteasomal degradation. Oncogene. PMID 15122316
- Tom S et al. (2000) Mechanism whereby proliferating cell nuclear antigen stimulates flap endonuclease 1. J Biol Chem. PMID 10744741
- Chen Y et al. (2004) Chk1 in the DNA damage response: conserved roles from yeasts to mammals. DNA Repair (Amst). PMID 15279789
- Flaman JM et al. (1996) The human tumour suppressor gene p53 is alternatively spliced in normal cells. Oncogene. PMID 8632903
- Stolz A et al. (2010) The CHK2-BRCA1 tumour suppressor pathway ensures chromosomal stability in human somatic cells. Mat Cell Biol. PMID 20364141
- Müller B et al. (2007) DNA-activated protein kinase functions in a newly observed S phase checkpoint that links histone mRNA abundance with DNA replication. J Cell Biol. PMID 18158334
- Yamaguchi H et al. (2007) The Wip1 phosphatase PPM1D dephosphorylates SQ/TQ motifs in checkpoint substrates phosphorylated by PI3K-like kinases. Biochemistry. PMID 17939684
- Caestecker KW et al. (2013) The role of BRCA1 in DNA double-strand repair: past and present. Exp Cell Res. PMID 23200932
- Jowsey P et al. (2007) Characterisation of the sites of DNA damage-induced 53BP1 phosphorylation catalysed by ATM and ATR. DNA Repair(Amst). PMID 17553757
- Cuchet D et al. (2011) PML isoforms I and II participate in PML-dependent restriction of HSV-1 replication. J Cell Sci. PMID 21172801
- Wang X et al. (2004) Functional interaction of monoubiquitinated FANCD2 and BRCA2/FANCD1 in chromatin. Mol Cell Biol. PMID 15199141
- Buheitel J et al. (2013) Prophase pathway-dependent removal of cohesin from human chromosomes requires opening of the Smc3-Scc1 gate. EMBO J. PMID 23361318
- Marini F et al. (2006) DNA nucleotide excision repair-dependent signaling to checkpoint activation. Proc Natl Acad Sci U S A. PMID 17088560
- Vorechovský I et al. (1996) The ATM gene and susceptibility to breast cancer: analysis of 38 breast tumors reveals no evidence for mutation. Cancer Res. PMID 8665503
- Blackwell LJ et al. (1998) DNA-dependent activation of the hMutSalpha ATPase. J Biol Chem. PMID 9822679
- Garcia-Higuera I et al. (2001) Interaction of the Fanconi anemia proteins and BRCA1 in a common pathway. Mol Cell. PMID 11239454
- Dzantiev L et al. (2004) A defined human system that supports bidirectional mismatch-provoked excision. Mol Cell. PMID 15225546
- Jackson P et al. (1994) Transcriptional regulation of the PCNA promoter by p53. Biochem Biophys Res Commun. PMID 7915517
- Toueille M et al. (2004) The human Rad9/Rad1/Hus1 damage sensor clamp interacts with DNA polymerase beta and increases its DNA substrate utilisation efficiency: implications for DNA repair. Nucleic Acids Res. PMID 15314187
- Lee JH et al. (2004) Direct activation of the ATM protein kinase by the Mre11/Rad50/Nbs1 complex. Science. PMID 15064416
- Soubeyrand S et al. (2003) Threonines 2638/2647 in DNA-PK are essential for cellular resistance to ionizing radiation. Cancer Res. PMID 12649176
- Sohn SY et al. (2009) Crystal structure of the human rad9-hus1-rad1 clamp. J Mol Biol. PMID 19464297
- Schwendener S et al. (2010) Physical interaction of RECQ5 helicase with RAD51 facilitates itsanti-recombinase activity. J Biol Chem. PMID 20348101
- Filippini1 SE et al. (2013) Breast cancer genes: beyond BRCA1 and BRCA2. Front Biosci. PMID 23747889
- Zakut-Houri R et al. (1985) Human p53 cellular tumor antigen: cDNA sequence and expression in COS cells. EMBO J. PMID 4006916
- Ikegami T et al. (1998) Solution structure of the DNA- and RPA-binding domain of the human repair factor XPA. Nat Struct Biol. PMID 9699634
- Thacker J et al. (1990) DNA-break repair, radioresistance of DNA synthesis, and camptothecin sensitivity in the radiation-sensitive irs mutants: comparisons to ataxia-telangiectasia cells. Mutat Res. PMID 2308592
- Collins NB et al. (2009) ATR-dependent phosphorylation of FANCA on serine 1449 after DNA damage is important for FA pathway function. Blood. PMID 19109555
- Buisson R et al. (2010) Cooperation of breast cancer proteins PALB2 and piccolo BRCA2 instimulating homologous recombination. Nat Struct Mol Biol. PMID 20871615
- Stiffler LA et al. (1999) Cyclin A and B functions in the early Drosophila embryo. Development. PMID 10556074
- Smits VA et al. (2010) Mechanisms of ATR-mediated checkpoint signalling. Front Biosci (Landmark Ed). PMID 20515729
- Arana ME et al. (2007) A unique error signature for human DNA polymerase nu. DNA Repair (Amst). PMID 17118716
- Restle A et al. (2005) Differences in the association of p53 phosphorylated on serine 15 and key enzymes of homologous recombination. Oncogene. PMID 15806145
- Kitao S et al. (1999) Rothmund-thomson syndrome responsible gene, RECQL4: genomic structure and products. Genomics. PMID 10552928
- Wang W et al. (1996) Diversity and specialization of mammalian SWI/SNF complexes. Genes Dev. PMID 8804307
- Cimprich KA et al. (1996) cDNA cloning and gene mapping of a candidate human cell cycle checkpoint protein. Proc Natl Acad Sci U S A. PMID 8610130
- Tremblay CS et al. (2008) HES1 is a novel interactor of the Fanconi anemia core complex. Blood. PMID 18550849
- Liebl J et al. (2010) Cyclin-dependent kinase 5 regulates endothelial cell migration and angiogenesis. J Biol Chem. PMID 20826806
- Sharma S et al. (2005) Biochemical analysis of the DNA unwinding and strand annealing activities catalyzed by human RECQ1. J Biol Chem. PMID 15899892
- Noll A et al. (2006) The mitotic phosphatase cdc25C at the Golgi apparatus. Biochem Biophys Res Commun. PMID 17097061
- Zou L et al. (2003) Replication protein A-mediated recruitment and activation of Rad17 complexes. Proc Natl Acad Sci U S A. PMID 14605214
- Harris N et al. (1986) Molecular basis for heterogeneity of the human p53 protein. Mol Cell Biol. PMID 3025664
- Kadyrov FA et al. (2006) Endonucleolytic function of MutLalpha in human mismatch repair. Cell. PMID 16873062
- Castro E et al. (2012) The role of BRCA1 and BRCA2 in prostate cancer. Asian J Androl. PMID 22522501
- Zhang L et al. (2009) Efficient activation of p53 pathway in A549 cells exposed to L2, a novel compound targeting p53-MDM2 interaction. Anticancer Drugs. PMID 19579266
- Jang YJ et al. (2002) Phosphorylation of threonine 210 and the role of serine 137 in the regulation of mammalian polo-like kinase. J Biol Chem. PMID 12207013
- Sone T et al. (2004) Sem1p is a novel subunit of the 26 S proteasome from Saccharomyces cerevisiae. J Biol Chem. PMID 15117943
- Honda M et al. (2011) Tyrosine phosphorylation enhances RAD52-mediated annealing by modulating its DNA binding. EMBO J. PMID 21804533
- Yazdi PT et al. (2002) SMC1 is a downstream effector in the ATM/NBS1 branch of the human S-phase checkpoint. Genes Dev. PMID 11877377
- Kitao H et al. (2002) Regulation of ionizing radiation-induced Rad52 nuclear foci formation by c-Abl-mediated phosphorylation. J Biol Chem. PMID 12379650
- Kurata M et al. (2002) Characterization of t(3;6)(q27;p21) breakpoints in B-cell non-Hodgkin's lymphoma and construction of the histone H4/BCL6 fusion gene, leading to altered expression of Bcl-6. Cancer Res. PMID 12414651
- Khanna KK et al. (1993) Ionizing radiation and UV induction of p53 protein by different pathways in ataxia-telangiectasia cells. Oncogene. PMID 8247533
- Malumbres M et al. (2005) Mammalian cyclin-dependent kinases. Trends Biochem Sci. PMID 16236519
- Taleei R et al. . PMID 25813721
- Fujiwara T et al. (1998) Identification and chromosomal assignment of USP1, a novel gene encoding a human ubiquitin-specific protease. Genomics. PMID 9806842
- Kitagawa M et al. (1995) Phosphorylation of E2F-1 by cyclin A-cdk2. Oncogene. PMID 7838523
- Tian B et al. (2009) Phosphorylation of ATM by Cdk5 mediates DNA damage signalling and regulates neuronal death. Nat Cell Biol. PMID 19151707
- Rasio D et al. (1995) Genomic organization of the ATM locus involved in ataxia-telangiectasia. Cancer Res. PMID 8521392
- Moldovan GL et al. (2010) DNA polymerase POLN participates in cross-link repair and homologous recombination. Mol Cell Biol. PMID 19995904
- He Z et al. (1995) RPA involvement in the damage-recognition and incision steps of nucleotide excision repair. Nature. PMID 7700386
- Deng L et al. (2000) Activation of the IkappaB kinase complex by TRAF6 requires a dimeric ubiquitin-conjugating enzyme complex and a unique polyubiquitin chain. Cell. PMID 11057907
- Lukas C et al. . PMID 15201865
- Niu H et al. (1998) Antigen receptor signaling induces MAP kinase-mediated phosphorylation and degradation of the BCL-6 transcription factor. Genes Dev. PMID 9649500
- Kellermayer R (2006) The versatile RECQL4. Genet Med. PMID 16617241
- Wang Y et al. (2002) Dual localization of human DNA topoisomerase IIIalpha to mitochondria and nucleus. Proc Natl Acad Sci U S A. PMID 12209014
- Ward JF (1991) DNA damage and repair. Basic Life Sci. PMID 1811480
- Avedisov SN et al. (2000) Roughex mediates G(1) arrest through a physical association with cyclin A. Mol Cell Biol. PMID 11027291
- Tavtigian SV et al. (1996) The complete BRCA2 gene and mutations in chromosome 13q-linked kindreds. Nat Genet. PMID 8589730
- Litman R et al. (2005) BACH1 is critical for homologous recombination and appears to be the Fanconi anemia gene product FANCJ. Cancer Cell. PMID 16153896
- Sleeth KM et al. (2007) RPA mediates recombination repair during replication stress and is displaced from DNA by checkpoint signalling in human cells. J Mol Biol. PMID 17765923
- Lin YL et al. (1998) The evolutionarily conserved zinc finger motif in the largest subunit of human replication protein A is required for DNA replication and mismatch repair but not for nucleotide excision repair. J Biol Chem. PMID 9430682